Organism: Zea mays
Source: MapMan bin assignment (MapMan store resource 537)

Genes assigned to this bin (15):
- LOC542391 (knotted 1)
- LOC103638717 (homeobox protein knotted-1-like 11)
- LOC732756 (KNOX family class 2 homeodomain protein)
- LOC100193050 (uncharacterized LOC100193050)
- LOC100383874 (putative knotted-like transcription factor family protein)
- LOC100284049 (homeobox protein HD1)
- LOC101027251 (uncharacterized LOC101027251)
- LOC100284833 (uncharacterized LOC100284833)
- LOC541961 (knotted related homeobox 5)
- LOC606458 (knotted related homeobox 8)
- LOC541960 (liguleless 4)
- LOC100283504 (KNOX1 domain containing protein)
- LOC100283277 (homeobox protein rough sheath 1)
- LOC542255 (rough sheath 1)
- LOC542487 (liguleless 3)

MapMan bin: RNA biosynthesis > transcriptional regulation > Homeobox  transcription factor superfamily > transcription factor (KNOX)
Identifier: 15.5.3.4
Parent bin: RNA biosynthesis > transcriptional regulation > Homeobox  transcription factor superfamily
